Organism: Setaria viridis
Source: MapMan bin assignment (PLAZA 5.0)

Subgroup 1 (2):
LOC117859091, LOC117854771

Regulatory diphthamide-modification (10):
Sevir.6G121700, Sevir.1G144800, LOC117841490, LOC140221429, LOC117844275, LOC117840270, LOC117862015, LOC117863499, LOC117837863, LOC117841546

MapMan bin: Protein biosynthesis > translation elongation > eEF2 mRNA-translocation factor activity
Identifier: 17.5.2
Parent bin: Protein biosynthesis > translation elongation
Child terms with annotated genes: Protein biosynthesis > translation elongation > eEF2 mRNA-translocation factor activity > mRNA-translocation factor (eEF2) (2); Protein biosynthesis > translation elongation > eEF2 mRNA-translocation factor activity > regulatory eEF2 diphthamide-modification (10)
